Vesicle trafficking > vesicle target membrane fusion > SNARE membrane fusion complexes > Qbc-type SNARE components
Solanum tuberosum, MapMan bin assignment (Mercator4 v7, UniTato)

Identifier: 22.8.1.3
Parent bin: Vesicle trafficking > vesicle target membrane fusion > SNARE membrane fusion complexes
Child terms with annotated genes: Vesicle trafficking > vesicle target membrane fusion > SNARE membrane fusion complexes > Qbc-type SNARE components > SNAP25-group component (5)

Vesicle trafficking > vesicle target membrane fusion > SNARE membrane fusion complexes > Qbc-type SNARE components > SNAP25-group component (5):
- LOC102579103 (putative SNAP25 homologous protein SNAP30)
- Soltu.DM.03G029600
- Soltu.DM.05G000540
- Soltu.DM.06G025650
- Soltu.DM.05G000560
